UMP biosynthesis via de novo pathway in Gordonia insulae

Class: Pyrimidine metabolism. Proteins placed by automatic annotation (unreviewed entries).

Sub-pathway: (S)-dihydroorotate from bicarbonate
Step 1 of 3: carbamoyl-phosphate synthase (glutamine-hydrolyzing) (EC 6.3.5.5); glutaminase (EC 3.5.1.2). Genes: carA (D7316_00862, A0A3G8JHA6)
  hydrogencarbonate + L-glutamine + 2 ATP + H2O = carbamoyl phosphate + L-glutamate + 2 ADP + phosphate + 2 H(+) [RHEA:18633]
  L-glutamine + H2O = L-glutamate + NH4(+) [RHEA:15889]
Step 1 of 3: carbamoyl-phosphate synthase (glutamine-hydrolyzing) (EC 6.3.5.5); carbamoyl-phosphate synthase (ammonia) (EC 6.3.4.16). Genes: carB (D7316_00863, A0A3G8JII4)
  hydrogencarbonate + L-glutamine + 2 ATP + H2O = carbamoyl phosphate + L-glutamate + 2 ADP + phosphate + 2 H(+) [RHEA:18633]
  hydrogencarbonate + NH4(+) + 2 ATP = carbamoyl phosphate + 2 ADP + phosphate + 2 H(+) [RHEA:18029]
Step 2 of 3: aspartate carbamoyltransferase (EC 2.1.3.2). Genes: pyrB (D7316_00859, A0A3G8JI68)
  carbamoyl phosphate + L-aspartate = N-carbamoyl-L-aspartate + phosphate + H(+) [RHEA:20013]
Step 3 of 3: dihydroorotase (EC 3.5.2.3). Genes: pyrC (D7316_00860, A0A3G8JGS7)
  (S)-dihydroorotate + H2O = N-carbamoyl-L-aspartate + H(+) [RHEA:24296]

Sub-pathway: orotate from (S)-dihydroorotate (quinone route)
Step 1 of 1: dihydroorotate dehydrogenase (quinone) (EC 1.3.5.2). Genes: pyrD (D7316_00976, A0A3G8JGW7)
  (S)-dihydroorotate + a quinone = orotate + a quinol [RHEA:30187]

Sub-pathway: UMP from orotate
Step 1 of 2: orotate phosphoribosyltransferase (EC 2.4.2.10). Genes: pyrE (D7316_04422, A0A3G8JUG9)
  orotidine 5'-phosphate + diphosphate = orotate + 5-phospho-alpha-D-ribose 1-diphosphate [RHEA:10380]
Step 2 of 2: orotidine-5'-phosphate decarboxylase (EC 4.1.1.23). Genes: pyrF (D7316_00864, A0A3G8JJA2)
  orotidine 5'-phosphate + H(+) = UMP + CO2 [RHEA:11596]
